A KEGG organism pathway
Organism: Lysinibacillus macroides (Prokaryotes > Bacteria > Bacilli > Lysinibacillus)
Derived from the reference map by orthology, which does not show that the pathway is active here.

## Reactions
* Acetyl-CoA <=> Acetyl phosphate. Acetyl-CoA + Orthophosphate <=> CoA + Acetyl phosphate (R00230, EC 2.3.1.8). Catalysed by putative phosphotransacetylase: I6G82_09135, pduL (I6G82_09160), I6G82_10430, I6G82_10435.
* L-Glutamate => 2-Oxoglutarate. L-Glutamate + NAD+ + H2O <=> 2-Oxoglutarate + Ammonia + NADH + H+ (R00243, EC 1.4.1.2). Catalysed by glutamate dehydrogenase: I6G82_01430.
* Taurine + Pyruvate <=> Sulfoacetaldehyde + L-Alanine (R05652, EC 2.6.1.77). Catalysed by taurine-pyruvate aminotransferase: I6G82_16040.
* L-Alanine <=> Pyruvate. L-Alanine + NAD+ + H2O <=> Pyruvate + Ammonia + NADH + H+ (R00396, EC 1.4.1.1). Catalysed by alanine dehydrogenase: ald (I6G82_03025), ald (I6G82_16035).

This pathway is Taurine and hypotaurine metabolism - Lysinibacillus macroides.
KEGG pathway lmac00430
Class: Metabolism > Metabolism of other amino acids
